superpathway of heme b biosynthesis from uroporphyrinogen-III in Chlorella ohadii
Subsystem of Chlorella Ohadii GEM (fayazsoleymani/c_ohadii_GEM), a genome-scale metabolic model of Chlorella ohadii. It holds 3 reactions and 8 genes.
The model file names no subsystems; reactions are grouped by the subsystem or pathway that their identifiers have in BiGG, VMH, KEGG or MetaCyc, so a group may be only a fragment of its pathway.

1. coproporphyrinogen III oxidase;coproporphyrinogen-III oxidase, EC 1.3.3.3
   coproporphyrinogen III [cytoplasm] + oxygen [cytoplasm] + 2 H+ [cytoplasm] -> pmet_RXN0-1461 [0]
   Genes: KAI7837822.1 or KAI7840864.1 or KAI7842332.1

2. protoporphyrinogen IX oxidase;protoporphyrinogen oxidase, EC 1.3.3.4
   3 oxygen [chloroplast] + protoporphyrinogen IX [chloroplast] -> pmet_PROTOPORGENOXI-RXN [0]
   Genes: KAI7846430.1 or KAI7846431.1

3. uroporphyrinogen decarboxylase;uroporphyrinogen-III decarboxylase;uroporphyrinogen III decarboxylase, EC 4.1.1.37
   4 H+ [thylakoidPlastid] + uroporphyrinogen-III [thylakoidPlastid] -> pmet_UROGENDECARBOX-RXN [0]
   Genes: KAI7842067.1 or KAI7842066.1 or KAI7840333.1

Genes: KAI7837822.1, KAI7840864.1, KAI7842332.1, KAI7846430.1, KAI7846431.1, KAI7842067.1, KAI7842066.1, KAI7840333.1